# Cyanoamino acid metabolism - Pseudorhizobium flavum
KEGG pathway rfv00460
Organism: Pseudorhizobium flavum (Prokaryotes > Bacteria > Alphaproteobacteria > Pseudorhizobium)
Derived from the reference map by orthology, which does not show that the pathway is active here.
Only part of this genome's gene assignments is listed here.
Class: Metabolism > Metabolism of other amino acids

Reactions:
- 3-Cyano-L-alanine => gamma-Glutamyl-beta-cyanoalanine. 3-Cyano-L-alanine + L-Glutamate <=> gamma-Glutamyl-beta-cyanoalanine + H2O (R03970, EC 2.3.2.2). Catalysed by gamma-glutamyltranspeptidase / glutathione hydrolase: RFYW14_01418, RFYW14_03957.
- 3-Aminopropiononitrile => gamma-Glutamyl-beta-aminopropiononitrile. 3-Aminopropiononitrile + L-Glutamate <=> gamma-Glutamyl-beta-aminopropiononitrile + H2O (R03971, EC 2.3.2.2). Catalysed by gamma-glutamyltranspeptidase / glutathione hydrolase: RFYW14_01418, RFYW14_03957.
- Dhurrin => (S)-4-Hydroxymandelonitrile. Dhurrin + H2O <=> (S)-4-Hydroxymandelonitrile + beta-D-Glucose (R10035, EC 3.2.1.21). Catalysed by beta-glucosidase: RFYW14_02901.
- Glycine <=> L-Serine. 5,10-Methylenetetrahydrofolate + Glycine + H2O <=> Tetrahydrofolate + L-Serine (R00945, EC 2.1.2.1). Catalysed by glycine hydroxymethyltransferase: glyA (RFYW14_01358).
- Prunasin => Mandelonitrile. Prunasin + H2O <=> Mandelonitrile + D-Glucose (R02558, EC 3.2.1.21). Catalysed by beta-glucosidase: RFYW14_02901.
- Amygdalin => Prunasin. Prunasin + D-Glucose <=> Amygdalin + H2O (R02985, EC 3.2.1.21). Catalysed by beta-glucosidase: RFYW14_02901.
- Lotaustralin => (2R)-2-Hydroxy-2-methylbutanenitrile. Lotaustralin + H2O <=> (2R)-2-Hydroxy-2-methylbutanenitrile + beta-D-Glucose (R10039, EC 3.2.1.21). Catalysed by beta-glucosidase: RFYW14_02901.
- Linamarin => Acetone cyanohydrin. Linamarin + H2O <=> Acetone cyanohydrin + beta-D-Glucose (R10040, EC 3.2.1.21). Catalysed by beta-glucosidase: RFYW14_02901.
